Protein neddylation in Galerina marginata CBS 339.88

Class: Protein modification. Proteins placed by automatic annotation (unreviewed entries).

Other members. Genes: GALMADRAFT_254985 (A0A067STQ5), GALMADRAFT_251249 (A0A067SU12)
